Cholesterol metabolism in Pan paniscus
Subsystem of 9597 (GEMsforTrophicLevels), a genome-scale metabolic model of Pan paniscus. It holds 62 reactions and 31 genes.

reaction | equation | compartment | EC | gene rule | PMID
HMR_1437 | acetoacetyl-CoA + acetyl-CoA + H2O -> CoA + H+ + HMG-CoA | cytosol | 2.3.3.10 | HMGCS1 | 7913309, 11087424, 11108725, 1358203, 7893153
HMR_1451 | (R)-5-diphosphomevalonate + ATP -> ADP + CO2 + isopentenyl-pPP + Pi | cytosol | 4.1.1.33 | MVD | 8626466, 11108725, 12121718, 12520181, 12736493, 12913254, 14972328, 15467276, 17180682, 9375384
HMR_1457 | dimethylallyl-PP + isopentenyl-pPP -> geranyl-PP + PPi | cytosol | 2.5.1.1, 2.5.1.10, 2.5.1.29 | FDPS or GGPS1 | 10026212, 9741684, 16684881, 11108725, 12121718, 17180682, 7295734, 8119922, 8188698
HMR_1460 | geranyl-PP + isopentenyl-pPP -> farnesyl-PP + PPi | cytosol | 2.5.1.1, 2.5.1.10, 2.5.1.29 | FDPS or GGPS1 | 10026212, 9741684, 16684881, 11108725, 12121718, 17180682, 7295734, 8119922, 8188698
FRTT: Farnesyltranstransferase | farnesyl-PP + isopentenyl-pPP -> PPi + 2-Trans,6-Trans,10-Trans-Geranylgeranyl Diphosphate | cytosol | 2.5.1.29 | GGPS1 | 17477828, 17477829
HMR_1531 | H+ + NADH + O2 + provitamin D3 -> 27alpha-hydroxy-7-dehydrocholesterol + H2O + NAD+ | cytosol | 1.14.13.15 | CYP27A1 | 11254748, 12581873
HMR_1570 | H+ + NADPH + zymosterol -> cholestenol + NADP+ | cytosol | 1.3.1.72 | DHCR24 | 12162789, 9291139, 9638657
HMR_1577 | HMG-CoA -> acetoacetate + acetyl-CoA | mitochondria | 4.1.3.4 | HMGCLL1 or HMGCL | 8440722, 164460
HMR_1576 | acetoacetate + ATP + CoA -> acetoacetyl-CoA + AMP + PPi | mitochondria | 6.2.1.16 | AACS | 4073493
HMR_3105 | acetoacetyl-CoA + CoA <-> 2 acetyl-CoA | peroxisome | 2.3.1.9 | ACAT2 | 10064897, 10806397, 1121274, 11330060, 15733928, 1679347, 16927236, 17236799, 1735445, 1979337, 3194209, 6131897, 6378901, 7911016, 8241273
HMR_4630 | 2 H+ + HMG-CoA + 2 NADPH -> (R)-mevalonate + CoA + 2 NADP+ | peroxisome | 1.1.1.34 | HMGCR | 10698924, 11108725, 12454262, 3745272, 3883347
MEVK1x: Mevalonate Kinase (ATP) | (R)-mevalonate + ATP -> ADP + H+ + (R)-5-phosphomevalonate | peroxisome | 2.7.1.36 | MVK | 11111079
PMEVKx: Phosphomevalonate Kinase | ATP + (R)-5-phosphomevalonate -> ADP + (R)-5-diphosphomevalonate | peroxisome | 2.7.4.2 | PMVK | 11111079
DPMVDx: Diphosphomevalonate Decarboxylase | ATP + (R)-5-diphosphomevalonate -> ADP + CO2 + isopentenyl-pPP + Pi | peroxisome | 4.1.1.33 | MVD | 8188698
DMATTx: Dimethylallyltranstransferase | isopentenyl-pPP + dimethylallyl-PP -> PPi + geranyl-PP | peroxisome | 2.5.1.1 | FDPS | 8188698
GRTTx: Geranyltranstransferase | isopentenyl-pPP + geranyl-PP -> PPi + farnesyl-PP | peroxisome | 2.5.1.10 | FDPS | 8188698
IPDDIx: Isopentenyl-Diphosphate D-Isomerase | isopentenyl-pPP <-> dimethylallyl-PP | peroxisome | 5.3.3.2 | IDI1 or IDI2 | 11111079
HMGCOARr: Hydroxymethylglutaryl Coenzyme A Reductase (Ir) | 2 H+ + 2 NADPH + HMG-CoA -> CoA + 2 NADP+ + (R)-mevalonate | endoplasmic reticulum | 1.1.1.88 | HMGCR | 2991281
HMGLx: Hydroxymethylglutaryl Coenzyme A Lyase | HMG-CoA -> acetyl-CoA + acetoacetate | peroxisome | 4.1.3.4 | HMGCL | 11111079
LNS14DM: Cytochrome P450 Lanosterol 14-Alpha-Demethylase (NADP) | 2 H+ + lanosterol + 3 NADPH + 3 O2 -> 4,4-dimethyl-5alpha-cholesta-8,14,24-trien-3beta-ol + formate + 4 H2O + 3 NADP+ | cytosol | 1.14.14.1 | CYP4F8 | 10405341
P450SCC1m: Cholesterol Monooxygenase | cholesterol + H+ + NADPH + O2 <-> H2O + NADP+ + 20-hydroxycholesterol | mitochondria | 1.14.15.6 | - | 1525048
SQLSr: Squalene Synthase | H+ + NADPH + 2 farnesyl-PP -> NADP+ + 2 PPi + squalene | endoplasmic reticulum | 2.5.1.21 | FDFT1 | 1318747
SQLEr: Squalene Epoxidase, Endoplasmic Reticular (NADP) | H+ + NADPH + O2 + squalene -> H2O + NADP+ + squalene 2,3-oxide | endoplasmic reticulum | 1.14.99.7 | SQLE | 1964954
LNSTLSr: Lanosterol Synthase | squalene 2,3-oxide -> lanosterol | endoplasmic reticulum | 5.4.99.7 | LSS | 17925399, 17925400, 18830876, 18830877
r0781: Lanosterol, NADPH:Oxygen Oxidoreductase (14-Methyl Cleaving) | 2 H+ + 3 NADPH + 3 O2 + lanosterol -> formate + 4 H2O + 3 NADP+ + 4,4-dimethyl-5alpha-cholesta-8,14,24-trien-3beta-ol | endoplasmic reticulum | 1.14.13.70 | CYP51A1 | 11969204, 7946524
C14STRr: C-14 Sterol Reductase | H+ + NADPH + 4,4-dimethyl-5alpha-cholesta-8,14,24-trien-3beta-ol -> NADP+ + 14-demethyllanosterol | endoplasmic reticulum | 1.3.1.70 | TM7SF2 | 16784888
C4STMO1r: C-4 Sterol Methyl Oxidase (4, 4-Dimethylzymosterol) | 3 H+ + 3 NADPH + 3 O2 + 14-demethyllanosterol -> 4 H2O + 3 NADP+ + 4alpha-carboxy-4beta-methyl-5alpha-cholesta-8,24-dien-3beta-ol | endoplasmic reticulum | 4.2.1.17 | MSMO1 | -
C3STDH1Pr: C-3 Sterol Dehydrogenase (4-Methylzymosterol) | NADP+ + 4alpha-carboxy-4beta-methyl-5alpha-cholesta-8,24-dien-3beta-ol -> CO2 + H+ + NADPH + 3-keto-4-methylzymosterol | endoplasmic reticulum | - | NSDHL | 10710235, 14506130
C4STMO2Pr: C-4 Methyl Sterol Oxidase | NADP+ + O2 + 3-keto-4-methylzymosterol -> CO2 + H+ + NADPH + Zymosterol Intermediate 2 | endoplasmic reticulum | - | NSDHL | -
C3STKR2r: C-3 Sterol Keto Reductase (Zymosterol) | H+ + NADPH + Zymosterol Intermediate 2 -> NADP+ + zymosterol | endoplasmic reticulum | 4.2.1.17 | HSD17B4 | 12829805
EBP1r: 3-Beta-Hydroxysteroid-Delta (8), Delta (7)-Isomerase | zymosterol -> 5alpha-cholesta-7,24-dien-3beta-ol | endoplasmic reticulum | 5.3.3.5 | EBP | 10391219
LSTO1r: Lathosterol Oxidase | H+ + NADPH + O2 + 5alpha-cholesta-7,24-dien-3beta-ol -> 2 H2O + NADP+ + 7-dehydrodesmosterol | endoplasmic reticulum | 1.3.3.2 | SC5D | 10344195
DHCR71r: 7-Dehydrocholesterol Reductase | H+ + NADPH + 7-dehydrodesmosterol -> NADP+ + desmosterol | endoplasmic reticulum | 1.3.1.21 | DHCR7 | 9465114
DHCR243r: 24-Dehydrocholesterol Reductase [Precursor] | FADH2 + desmosterol -> cholesterol + FAD | endoplasmic reticulum | 2.3.1.42 | DHCR24 | 17984220, 19520779, 19520780
DSREDUCr: Desmosterol Reductase | H+ + NADPH + desmosterol -> cholesterol + NADP+ | endoplasmic reticulum | - | DHCR24 | 17015489, 18216769, 6833883, 11229876
r0783: Lanosterol D24-Reductase | NADP+ + lathosterol <-> H+ + NADPH + 5alpha-cholesta-7,24-dien-3beta-ol | endoplasmic reticulum | 1.3.1.72 | DHCR24 | 7946524
r1380: Delta24-Sterol Reductase | H+ + NADPH + zymosterol <-> NADP+ + cholestenol | endoplasmic reticulum | 1.3.1.72 | DHCR24 | 12162789, 9291139, 9638657
EBP2r: 3-Beta-Hydroxysteroid-Delta (8), Delta (7)-Isomerase | cholestenol -> lathosterol | endoplasmic reticulum | 5.3.3.5 | EBP | 10391219
LSTO2r: Lathosterol Oxidase | H+ + NADPH + O2 + lathosterol -> 2 H2O + NADP+ + provitamin D3 | endoplasmic reticulum | 1.3.3.2 | CYP7A1 or SC5D | 10344195
DHCR72r: 7-Dehydrocholesterol Reductase | H+ + NADPH + provitamin D3 -> cholesterol + NADP+ | endoplasmic reticulum | 1.3.1.21 | DHCR7 | 15670717
r1381: 5Alpha-Cholest-7-En-3Beta-Ol Delta7-Delta8-Isomerase | lathosterol <-> cholestenol | endoplasmic reticulum | 5.3.3.5 | EBP | 12133002, 4475632, 5810070
C4STMO2r: C-4 Methyl Sterol Oxidase | NAD+ + O2 + 3-keto-4-methylzymosterol -> CO2 + H+ + NADH + Zymosterol Intermediate 2 | endoplasmic reticulum | - | MSMO1 or NSDHL | -
r1135: Hydroxysteroid (17-Beta) Dehydrogenase 7 | 3 H+ + NADP+ + 3-keto-4-methylzymosterol <-> NADPH + 4alpha-methylzymosterol | endoplasmic reticulum | 1.1.1.270 | LOC100985156 | 10544267, 12732193, 12829805
r1146: Biosynthesis of Steroids Enzyme Catalyzed | 2 H2O + 4alpha-methylzymosterol -> CO2 + 6 H+ + zymosterol | endoplasmic reticulum | - | - | 11108725
C3STDH1r: C-3 Sterol Dehydrogenase (4-Methylzymosterol) | NAD+ + 4alpha-carboxy-4beta-methyl-5alpha-cholesta-8,24-dien-3beta-ol -> CO2 + H+ + NADH + 3-keto-4-methylzymosterol | endoplasmic reticulum | 5.3.3.1 | NSDHL | 12829805
r0780: 4, 4-Dimethyl-5A-Cholesta-8, 24-Dien-3B-Ol:NADP+ D14-Oxidoreductase | NADP+ + 14-demethyllanosterol <-> H+ + NADPH + 4,4-dimethyl-5alpha-cholesta-8,14,24-trien-3beta-ol | endoplasmic reticulum | 1.3.1.70 | TM7SF2 | 11969204, 7946524
r1134: Methylsterol Monooxygenase | H+ + NADPH + 2 O2 + 14-demethyllanosterol -> 2 H2O + NADP+ + 4alpha-carboxy-4beta-methyl-5alpha-cholesta-8,24-dien-3beta-ol | endoplasmic reticulum | 1.14.13.72 | - | 14653780, 6299366, 7430141
r0575: Presqualene Diphosphate:Farnesyl-Diphosphate Farnesyltransferase | H+ + NADPH + presqualene-PP <-> NADP+ + PPi + squalene | endoplasmic reticulum | 2.5.1.21 | FDFT1 | 10449533, 1527001, 7864626, 8509416
r0170: Farnesyl-Diphosphate:Farnesyl-Diphosphate Farnesyltransferase | 2 farnesyl-PP <-> PPi + presqualene-PP | endoplasmic reticulum | 2.5.1.21 | FDFT1 | 11108725, 1527001, 17180682, 7864626, 8509416
RE2410N: 7-Dehydrocholesterol Reductase | H+ + NADPH + 7-dehydrodesmosterol <-> NADP+ + desmosterol | nucleus | 1.3.1.21 | DHCR7 | 11111101
RE3129N | H+ + NADPH + desmosterol <-> NADP+ + cholesterol | nucleus | 1.1.1.35 | - | 11111101
RE3134R: Delta14-Sterol Reductase | H+ + NADPH + 4,4-Dimethylcholesta-8(9),14-Dien-3Beta-Ol <-> NADP+ + 4,4-dimethyl-5alpha-cholesta-8-en-3-beta-ol | endoplasmic reticulum | 1.3.1.70 | TM7SF2 | 11111101
RE3180C | 3 24,25-dihydrolanosterol + CO2 <-> 2 H2O + 3 4,4-Dimethylcholesta-8(9),14-Dien-3Beta-Ol + 4 One Carbon Unit | cytosol | - | - | 11111101
RE3134C: Delta14-Sterol Reductase | H+ + NADPH + 4,4-Dimethylcholesta-8(9),14-Dien-3Beta-Ol <-> 4,4-dimethyl-5alpha-cholesta-8-en-3-beta-ol + NADP+ | cytosol | 1.3.1.70 | TM7SF2 | 11111101
RE3181C | CO2 + 3 lanosterol -> 3 4,4-dimethyl-5alpha-cholesta-8,14,24-trien-3beta-ol + 2 H2O + 4 One Carbon Unit | cytosol | - | - | 11111101
XOLEST183CEH: Hydrolysis of 1-Gamma-Linolenoyl-Cholesterol, Cholesterol-Ester (18:3, Delta 6, 9, 12) | H2O + 1-Gamma-Linolenoyl-Cholesterol, Cholesterol-Ester (18:3, Delta 6, 9, 12) -> cholesterol + gamma-linolenate + H+ | lysosome | 3.1.1.13 | CEL or LIPA | 377822
XOLEST182CEH: Hydrolysis of 1-Linoleoyl-Cholesterol, Cholesterol-Ester (18:2, Delta 9, 12) | H2O + 1-Linoleoyl-Cholesterol, Cholesterol-Ester (18:2, Delta 9, 12) -> cholesterol + H+ + linoleate | lysosome | 3.1.1.13 | CEL or LIPA | 377822
XOLEST181CEH: Hydrolysis of 1-Vaccenoyl-Cholesterol, Cholesterol-Ester (18:1, Delta 11) | H2O + 1-Vaccenoyl-Cholesterol, Cholesterol-Ester (18:1, Delta 11) -> cholesterol + cis-vaccenic acid + H+ | lysosome | 3.1.1.13 | CEL or LIPA | 377822
XOLEST205CEH: Hydrolysis of 1-Timnodnoyl-Cholesterol, Cholesterol-Ester (20:5, Delta 5, 8, 11, 14, 17) | H2O + 1-Timnodnoyl-Cholesterol, Cholesterol-Ester (20:5, Delta 5,8,11,14,17) -> cholesterol + EPA + H+ | lysosome | 3.1.1.13 | CEL or LIPA | 377822
XOLEST204CEH: Hydrolysis of Cholesteryl Arachidonate, Cholesterol-Ester (20:4, Delta 5, 8, 11, 14) | H2O + Cholesteryl Arachidonate, Cholesterol-Ester (20:4, Delta 5,8,11,14) -> arachidonate + cholesterol + H+ | lysosome | 3.1.1.13 | CEL or LIPA | 377822
XOLEST226CEH: Hydrolysis of Cholesteryl Docosahexanoate, Cholesterol-Ester (22:6, Delta 4, 7, 10, 13, 16, 19) | H2O + Cholesteryl Docosahexanoate, Cholesterol-Ester (22:6, Delta 4,7,10,13,16,19) -> cholesterol + DHA + H+ | lysosome | 3.1.1.13 | CEL or LIPA | 377822
MVLACc: Formation of Mevalonate-Lactone | (R)-mevalonate + H+ -> H2O + Mevalonate-Lactone | cytosol | - | - | 11522061

Genes: HMGCS1, MVD, FDPS, GGPS1, CYP27A1, DHCR24, AACS, HMGCLL1, HMGCL, ACAT2, HMGCR, TM7SF2, NSDHL, HSD17B4, MSMO1, DHCR7, EBP, IDI1, IDI2, CYP4F8, LSS, SC5D, CYP7A1, MVK, PMVK, SQLE, FDFT1, CYP51A1, LOC100985156, CEL, LIPA